Fatty acid biosynthesis in Roseateles aquatilis

Class: Lipid metabolism. Proteins placed by automatic annotation (unreviewed entries).

Member: enoyl-[acyl-carrier-protein] reductase (NADH) (EC 1.3.1.9). Genes: CDN99_22940 (A0A246IXZ2), CDN99_00610 (A0A246JKB1)
  a 2,3-saturated acyl-[ACP] + NAD(+) = a (2E)-enoyl-[ACP] + NADH + H(+) [RHEA:10240]
Member: beta-ketoacyl-[acyl-carrier-protein] synthase III (EC 2.3.1.180). Genes: fabH (CDN99_18115, A0A246J4J4)
  malonyl-[ACP] + acetyl-CoA + H(+) = 3-oxobutanoyl-[ACP] + CO2 + CoA [RHEA:12080]
Member: 3-oxoacyl-[acyl-carrier-protein] reductase (EC 1.1.1.100). Genes: fabG (CDN99_18125, A0A246J4L3)
  a (3R)-hydroxyacyl-[ACP] + NADP(+) = a 3-oxoacyl-[ACP] + NADPH + H(+) [RHEA:17397]
Member: beta-ketoacyl-[acyl-carrier-protein] synthase I (EC 2.3.1.41); beta-ketoacyl-[acyl-carrier-protein] synthase II (EC 2.3.1.179). Genes: fabF (CDN99_18135, A0A246J4J6)
  a fatty acyl-[ACP] + malonyl-[ACP] + H(+) = a 3-oxoacyl-[ACP] + holo-[ACP] + CO2 [RHEA:22836]
  (9Z)-hexadecenoyl-[ACP] + malonyl-[ACP] + H(+) = 3-oxo-(11Z)-octadecenoyl-[ACP] + holo-[ACP] + CO2 [RHEA:55040]
Other members. Genes: acpP (CDN99_18130, A0A246J4J3), accB (CDN99_17500, A0A246J527)
